Thiamine diphosphate biosynthesis in Thauera linaloolentis 47Lol = DSM 12138

Class: Cofactor biosynthesis. Proteins placed by automatic annotation (unreviewed entries).

Sub-pathway: thiamine phosphate from 4-amino-2-methyl-5-diphosphomethylpyrimidine and 4-methyl-5-(2-phosphoethyl)-thiazole
Step 1 of 1: thiamine phosphate synthase (EC 2.5.1.3). Genes: thiE (C666_06440, N6ZB72)
  2-(2-carboxy-4-methylthiazol-5-yl)ethyl phosphate + 4-amino-2-methyl-5-(diphosphooxymethyl)pyrimidine + 2 H(+) = thiamine phosphate + CO2 + diphosphate [RHEA:47848]
  2-[(2R,5Z)-2-carboxy-4-methylthiazol-5(2H)-ylidene]ethyl phosphate + 4-amino-2-methyl-5-(diphosphooxymethyl)pyrimidine + 2 H(+) = thiamine phosphate + CO2 + diphosphate [RHEA:47844]
  4-methyl-5-(2-phosphooxyethyl)-thiazole + 4-amino-2-methyl-5-(diphosphooxymethyl)pyrimidine + H(+) = thiamine phosphate + diphosphate [RHEA:22328]

Not placed at a step:
Member: phosphomethylpyrimidine synthase (EC 4.1.99.17). Genes: thiC (C666_00015, N6Z892)
  5-amino-1-(5-phospho-beta-D-ribosyl)imidazole + S-adenosyl-L-methionine = 4-amino-2-methyl-5-(phosphooxymethyl)pyrimidine + CO + 5'-deoxyadenosine + formate + L-methionine + 3 H(+) [RHEA:24840]
Member: thiazole synthase (EC 2.8.1.10). Genes: thiG (C666_13040, N6Y4K9)
  [ThiS sulfur-carrier protein]-C-terminal-Gly-aminoethanethioate + 2-iminoacetate + 1-deoxy-D-xylulose 5-phosphate = [ThiS sulfur-carrier protein]-C-terminal Gly-Gly + 2-[(2R,5Z)-2-carboxy-4-methylthiazol-5(2H)-ylidene]ethyl phosphate + 2 H2O + H(+) [RHEA:26297]
Other members. Genes: C666_06435 (N6Z4T1), C666_00010 (N6Z7K4)
